Platinum drug resistance - Phascolarctos cinereus (koala)
KEGG pathway pcw01524
Organism: Phascolarctos cinereus (koala) (Eukaryotes > Animals > Mammals > other Metatheria)
Derived from the reference map by orthology, which does not show that the pathway is active here.
Class: Human Diseases > Drug resistance: antineoplastic

Platinum-based drugs cisplatin, carboplatin and oxaliplatin are widely used in the therapy of solid malignancies, including testicular, ovarian, head and neck, colorectal, bladder and lung cancers. The mechanism of action of Platinum-based drugs involves covalent binding to purine DNA bases, which primarily leads to cellular apoptosis. Their clinical success is, however, limited due to severe side effects and intrinsic or acquired resistance to the treatment. Platinum resistance could arise from decreased drug influx, increased drug efflux, intracellular detoxification by glutathione, etc., decreased binding (e.g., due to high intracellular pH), increased DNA repair, decreased mismatch repair, defective apoptosis, and altered oncogene expression.

## Interactions and regulation (reference wiring, genes placed by orthology)
- Key: -> activation, -| inhibition, => induced expression, =| repressed expression, --- binding, -+- dissociation, ..> indirect effect, -/- lost interaction, ... state change.
- 110201193 [CDKN2A] -| MDM2
- MDM2 -| TP53
- TP53 => FAS; BAX; BAK1; BBC3 (missing interaction)
- FASLG -> FAS
- FAS -> FADD
- FADD -> CASP8
- CASP8 -> CASP3; BID
- CASP8 -> ATM; TP53 (phosphorylation)
- ATM -> TP53 (phosphorylation)
- ERBB2 -> PIK3CD group (PIK3CD, PIK3CA, PIK3CB, PIK3R3, PIK3R1, PIK3R2)
- ERBB2 -> MAPK1/MAPK3 (indirect effect)
- PIK3CD group -> PDPK1
- PDPK1 -> AKT2/AKT1/AKT3
- AKT2/AKT1/AKT3 -> CDKN1A (phosphorylation)
- AKT2/AKT1/AKT3 -| BAD; CASP9 (phosphorylation)
- AKT2/AKT1/AKT3 -> XIAP group (XIAP, BIRC5, 110215022 [BIRC2_3], 110215023 [BIRC2_3]) (indirect effect)
- XIAP group -| CASP3; CASP9
- CASP9 -> CASP3
- CDKN1A -| CASP3; MAP3K5
- BAD -| BCL2L1; BCL2
- BCL2 -| BAX; BAK1
- BCL2L1 -| BAX; BAK1
- MAPK1/MAPK3 -| BAD (phosphorylation)
- CYCS group (CYCS, 110203137 [CYC], 110218003 [CYC], 110218411 [CYC]) --- APAF1
- the complex of APAF1 + CYCS group -> CASP9
- BBC3 -| BCL2L1; BCL2

## Genes
- 110202533: glutathione S-transferase theta-2-like isoform X1 [K00799; EC 2.5.1.18]
- 110202534: glutathione S-transferase theta-2-like isoform X1 [K00799; EC 2.5.1.18]
- GSTT4 (110202535): glutathione S-transferase theta-4-like isoform X1 [K00799; EC 2.5.1.18]
- 110202536: glutathione S-transferase theta-1-like [K00799; EC 2.5.1.18]
- MGST3 (110202726): microsomal glutathione S-transferase 3 [K00799; EC 2.5.1.18]
- MGST2 (110203623): microsomal glutathione S-transferase 2 [K00799; EC 2.5.1.18]
- GSTO1 (110209476): glutathione S-transferase omega-1 isoform X1 [K00799; EC 2.5.1.18]
- 110209480: glutathione S-transferase omega-1-like [K00799; EC 2.5.1.18]
- 110213516: glutathione S-transferase-like [K00799; EC 2.5.1.18]
- 110213517: glutathione S-transferase-like [K00799; EC 2.5.1.18]
- 110213530: glutathione S-transferase-like isoform X1 [K00799; EC 2.5.1.18]
- 110213538: glutathione S-transferase-like [K00799; EC 2.5.1.18]
- 110213568: glutathione S-transferase-like [K00799; EC 2.5.1.18]
- 110213569: glutathione S-transferase 3-like [K00799; EC 2.5.1.18]
- 110213584: glutathione S-transferase-like [K00799; EC 2.5.1.18]
- MGST1 (110213869): microsomal glutathione S-transferase 1 [K00799; EC 2.5.1.18]
- 110218243: glutathione S-transferase Mu 1-like [K00799; EC 2.5.1.18]
- GSTM3 (110218250): glutathione S-transferase Mu 3 [K00799; EC 2.5.1.18]
- PIK3CD (110199476): phosphatidylinositol 4,5-bisphosphate 3-kinase catalytic subunit delta isoform [K00922; EC 2.7.1.153]
- PIK3CA (110204454): phosphatidylinositol 4,5-bisphosphate 3-kinase catalytic subunit alpha isoform [K00922; EC 2.7.1.153]
- PIK3CB (110208219): phosphatidylinositol 4,5-bisphosphate 3-kinase catalytic subunit beta isoform isoform X1 [K00922; EC 2.7.1.153]
- APAF1 (110221734): LOW QUALITY PROTEIN: apoptotic protease-activating factor 1 [K02084]
- BAD (110195467): bcl2-associated agonist of cell death isoform X1 [K02158]
- BAX (110219776): apoptosis regulator BAX [K02159]
- BCL2 (110214751): LOW QUALITY PROTEIN: apoptosis regulator Bcl-2 [K02161]
- CASP3 (110222594): caspase-3 [K02187; EC 3.4.22.56]
- REV3L (110222878): LOW QUALITY PROTEIN: DNA polymerase zeta catalytic subunit [K02350; EC 2.7.7.7]
- FADD (110197147): FAS-associated death domain protein [K02373]
- PIK3R3 (110209293): phosphatidylinositol 3-kinase regulatory subunit gamma [K02649]
- PIK3R1 (110216530): phosphatidylinositol 3-kinase regulatory subunit alpha isoform X1 [K02649]
- PIK3R2 (110223395): phosphatidylinositol 3-kinase regulatory subunit beta [K02649]
- TOP2B (110197314): DNA topoisomerase 2-beta isoform X1 [K03164; EC 5.6.2.2]
- TOP2A (110215845): DNA topoisomerase 2-alpha [K03164; EC 5.6.2.2]
- POLH (110201265): DNA polymerase eta [K03509; EC 2.7.7.7]
- MAPK1 (110215167): LOW QUALITY PROTEIN: mitogen-activated protein kinase 1 [K04371; EC 2.7.11.24]
- MAPK3 (110221918): mitogen-activated protein kinase 3 [K04371; EC 2.7.11.24]
- FASLG (110197002): tumor necrosis factor ligand superfamily member 6 [K04389]
- FAS (110198951): tumor necrosis factor receptor superfamily member 6 [K04390]
- CASP8 (110197193): caspase-8 [K04398; EC 3.4.22.61]
- CASP9 (110198824): caspase-9 [K04399; EC 3.4.22.62]
- MAP3K5 (110208922): mitogen-activated protein kinase kinase kinase 5 [K04426; EC 2.7.11.25]
- TP53 (110194271): cellular tumor antigen p53 [K04451]
- AKT2 (110202713): RAC-beta serine/threonine-protein kinase [K04456; EC 2.7.11.1]
- AKT1 (110203042): LOW QUALITY PROTEIN: RAC-alpha serine/threonine-protein kinase [K04456; EC 2.7.11.1]
- AKT3 (110205475): RAC-gamma serine/threonine-protein kinase isoform X1 [K04456; EC 2.7.11.1]
- BCL2L1 (110211412): bcl-2-like protein 1 isoform X1 [K04570]
- XIAP (110200954): E3 ubiquitin-protein ligase XIAP [K04725; EC 2.3.2.27]
- BID (110218747): BH3-interacting domain death agonist [K04726]
- ATM (110214947): LOW QUALITY PROTEIN: serine-protein kinase ATM [K04728; EC 2.7.11.1]
- ERBB2 (110215729): LOW QUALITY PROTEIN: receptor tyrosine-protein kinase erbB-2 [K05083; EC 2.7.10.1]
- ABCC2 (110215417): canalicular multispecific organic anion transporter 1 isoform X1 [K05666]
- PDPK1 (110221981): 3-phosphoinositide-dependent protein kinase 1 isoform X1 [K06276; EC 2.7.11.1]
- 110201193: cyclin-dependent kinase inhibitor 2A [K06621]
- CDKN1A (110217257): cyclin-dependent kinase inhibitor 1 isoform X1 [K06625]
- MDM2 (110211045): LOW QUALITY PROTEIN: E3 ubiquitin-protein ligase Mdm2 [K06643; EC 2.3.2.27]
- BIRC5 (110193934): baculoviral IAP repeat-containing protein 5 isoform X1 [K08731]
- MLH1 (110203093): DNA mismatch repair protein Mlh1 isoform X1 [K08734]
- MSH2 (110218513): DNA mismatch repair protein Msh2 [K08735]
- MSH3 (110222556): LOW QUALITY PROTEIN: DNA mismatch repair protein Msh3 [K08736]
- MSH6 (110218568): DNA mismatch repair protein Msh6 [K08737]
- 110203137: cytochrome c [K08738]
- CYCS (110213139): cytochrome c [K08738]
- 110218003: cytochrome c [K08738]
- 110218411: cytochrome c [K08738]
- BBC3 (110202397): bcl-2-binding component 3 isoform X1 [K10132]
- BRCA1 (110198384): breast cancer type 1 susceptibility protein isoform X1 [K10605; EC 2.3.2.27]
- XPA (110220498): DNA repair protein complementing XP-A cells isoform X1 [K10847]
- ERCC1 (110203627): DNA excision repair protein ERCC-1 [K10849]
- BAK1 (110217311): bcl-2 homologous antagonist/killer [K14021]
- SLC31A1 (110193592): high affinity copper uptake protein 1 [K14686]
- 110215022: baculoviral IAP repeat-containing protein 2/3 [K16060]
- 110215023: baculoviral IAP repeat-containing protein 2/3 [K16060]
- ATP7A (110193023): P-type Cu+ transporter [K17686; EC 7.2.2.8]
- ATP7B (110196615): P-type Cu+ transporter [K17686; EC 7.2.2.8]
- GSTP1 (110195579): glutathione S-transferase P [K23790; EC 2.5.1.18]
